Target: Ankrd40cl
Organism: Rattus norvegicus (translated from human by orthology)
Evidence: text mining, prediction, high-throughput screens or automatic expansion of pathway diagrams; not curated as such by hand
Identifier: M0R581

Text-mined or predicted regulation:
1. Transcription factors without a cited paper, each regulates transcription of Ankrd40cl: A0A8I5ZMQ8, Esr1, Hnf4a, Tfap2c, Tp53 [PAZAR, DoRothEA confidence D]